Organism: Selaginella moellendorffii

Inferred computationally, by protein orthology, from the curated rice pathway; names of forms and residue numbers follow that pathway's proteins.

Steps in order:

Reaction 1: epsilon-ring hydroxylase
Inputs: epsilon-carotene + O2 + hydrogen donor
Outputs: epsilon,epsilon-carotene-3-diol + H2O + hydrogen acceptor
Takes place in: cytosol
Catalysed by: Homologues of epsilon hydroxylase (LOC_OS10G39930.1)
Where:
  Homologues of epsilon hydroxylase (LOC_OS10G39930.1) = any of CYP97C15, LOC9652118
Followed by: step 2

Reaction 2: epsilon-ring hydroxylase
Inputs: epsilon,epsilon-carotene-3-diol + O2 + hydrogen donor
Outputs: lactucaxanthin + H2O + hydrogen acceptor
Takes place in: cytosol
Catalysed by: Homologues of epsilon hydroxylase (LOC_OS10G39930.1)

Members (2): CYP97C15, LOC9652118

These steps make up the pathway: Lactucaxanthin biosynthesis
Plant Reactome R-SMO-1119492; GO: xanthophyll biosynthetic process (GO:0016123)

Part of: Secondary metabolism